# Glutathione metabolism - Chryseobacterium suipulveris
KEGG pathway csup00480
Organism: Chryseobacterium suipulveris (Prokaryotes > Bacteria > Bacteroidota > Chryseobacterium)
Genes are placed on KEGG's reference pathway by orthology. The organism may not use every step.
Only part of this genome's gene assignments is listed here.
Class: Metabolism > Metabolism of other amino acids

## Reactions
  L-Glutamate => gamma-L-Glutamyl-L-cysteine. ATP + L-Glutamate + L-Cysteine <=> ADP + Orthophosphate + gamma-L-Glutamyl-L-cysteine (R00894, EC 6.3.2.2). Catalysed by glutamate---cysteine ligase / carboxylate-amine ligase: MTP09_07025.
  Glutathione => Glutathione disulfide. Hydrogen peroxide + 2 Glutathione <=> Glutathione disulfide + 2 H2O (R00274, EC 1.11.1.9). Catalysed by glutathione peroxidase: MTP09_07690.
  Glutathione => Cys-Gly + L-Glutamate. Glutathione + H2O <=> Cys-Gly + L-Glutamate (R00494, EC 3.4.19.13). Catalysed by gamma-glutamyltranspeptidase / glutathione hydrolase: ggt (MTP09_06330).
  Cys-Gly => Glycine + L-Cysteine. Cys-Gly + H2O <=> L-Cysteine + Glycine (R00899, EC 3.4.11.2). Catalysed by aminopeptidase N: MTP09_10885.
  Glutathione + L-Amino acid => (5-L-Glutamyl)-L-amino acid + Cys-Gly. Glutathione + L-Amino acid <=> Cys-Gly + (5-L-Glutamyl)-L-amino acid (R01262, EC 2.3.2.2). Catalysed by gamma-glutamyltranspeptidase / glutathione hydrolase: ggt.
  R-S-Glutathione => R-S-Cysteinylglycine + L-Glutamate. R-S-Glutathione + H2O <=> R-S-Cysteinylglycine + L-Glutamate (R03916, EC 2.3.2.2). Catalysed by gamma-glutamyltranspeptidase / glutathione hydrolase: ggt.
  R-S-Cysteinylglycine => S-Substituted L-cysteine + Glycine. R-S-Cysteinylglycine + H2O <=> S-Substituted L-cysteine + Glycine (R04951, EC 3.4.11.2). Catalysed by aminopeptidase N: MTP09_10885.
  NADP+ => NADPH. Isocitrate + NADP+ <=> 2-Oxoglutarate + CO2 + NADPH + H+ (R00267, EC 1.1.1.42). Catalysed by isocitrate dehydrogenase: MTP09_06640.
